Organism: Pseudoalteromonas translucida TAC125. Proteins placed by automatic annotation (unreviewed entries).

Sub-pathway: L-cysteine from L-serine
Step 1 of 2: serine O-acetyltransferase (EC 2.3.1.30). Genes: cysE (PSHAa0645, Q3IHJ6)
  L-serine + acetyl-CoA = O-acetyl-L-serine + CoA [RHEA:24560]
Step 2 of 2: cysteine synthase (EC 2.5.1.47). Genes: cysK (PSHAa1918, Q3IIN2)
  O-acetyl-L-serine + hydrogen sulfide = L-cysteine + acetate [RHEA:14829]

Pathway: L-cysteine biosynthesis (amino-acid biosynthesis) in Pseudoalteromonas translucida TAC125.
